# Fatty acid biosynthesis - Trueperella pecoris
KEGG pathway tpec00061
Organism: Trueperella pecoris (Prokaryotes > Bacteria > Actinomycetota > Trueperella)
Genes are placed on KEGG's reference pathway by orthology. The organism may not use every step.
Class: Metabolism > Lipid metabolism

## Fatty acid biosynthesis, elongation (module M00083, complete in this genome)
Step 1: Acetyl-[acyl-carrier protein] + Malonyl-[acyl-carrier protein] => Acetoacetyl-[acp]. Acetyl-[acyl-carrier protein] + Malonyl-[acyl-carrier protein] <=> Acetoacetyl-[acp] + CO2 + Acyl-carrier protein (R04355, EC 2.3.1.-). Catalysed by fatty acid synthase, bacteria type: HLG82_02770.
Step 2: Acetoacetyl-[acp] <=> (3R)-3-Hydroxybutanoyl-[acyl-carrier protein]. (3R)-3-Hydroxybutanoyl-[acyl-carrier protein] + NADP+ <=> Acetoacetyl-[acp] + NADPH + H+ (R04533, EC 2.3.1.-). Catalysed by fatty acid synthase, bacteria type: HLG82_02770.
Step 3: (3R)-3-Hydroxybutanoyl-[acyl-carrier protein] <=> But-2-enoyl-[acyl-carrier protein]. (3R)-3-Hydroxybutanoyl-[acyl-carrier protein] <=> But-2-enoyl-[acyl-carrier protein] + H2O (R04428, EC 2.3.1.-). Catalysed by fatty acid synthase, bacteria type: HLG82_02770.
Step 4: But-2-enoyl-[acyl-carrier protein] <=> Butyryl-[acp]. Butyryl-[acp] + NAD+ <=> But-2-enoyl-[acyl-carrier protein] + NADH + H+ (R04429, EC 2.3.1.-). Catalysed by fatty acid synthase, bacteria type: HLG82_02770.
Step 5: Butyryl-[acp] + Malonyl-[acyl-carrier protein] => 3-Oxohexanoyl-[acp]. Butyryl-[acp] + Malonyl-[acyl-carrier protein] <=> 3-Oxohexanoyl-[acp] + CO2 + Acyl-carrier protein (R04952, EC 2.3.1.-). Catalysed by fatty acid synthase, bacteria type: HLG82_02770.
Step 6: 3-Oxohexanoyl-[acp] <=> (3R)-3-Hydroxyhexanoyl-[acyl-carrier protein]. (3R)-3-Hydroxyhexanoyl-[acyl-carrier protein] + NADP+ <=> 3-Oxohexanoyl-[acp] + NADPH + H+ (R04953, EC 2.3.1.-). Catalysed by fatty acid synthase, bacteria type: HLG82_02770.
Step 7: (3R)-3-Hydroxyhexanoyl-[acyl-carrier protein] <=> trans-Hex-2-enoyl-[acp]. (3R)-3-Hydroxyhexanoyl-[acyl-carrier protein] <=> trans-Hex-2-enoyl-[acp] + H2O (R04954, EC 2.3.1.-). Catalysed by fatty acid synthase, bacteria type: HLG82_02770.
Step 8: trans-Hex-2-enoyl-[acp] <=> Hexanoyl-[acp]. Hexanoyl-[acp] + NAD+ <=> trans-Hex-2-enoyl-[acp] + NADH + H+ (R04955, EC 2.3.1.-). Catalysed by fatty acid synthase, bacteria type: HLG82_02770.
Step 9: Hexanoyl-[acp] + Malonyl-[acyl-carrier protein] => 3-Oxooctanoyl-[acp]. Hexanoyl-[acp] + Malonyl-[acyl-carrier protein] <=> 3-Oxooctanoyl-[acp] + CO2 + Acyl-carrier protein (R04957, EC 2.3.1.-). Catalysed by fatty acid synthase, bacteria type: HLG82_02770.
Step 10: 3-Oxooctanoyl-[acp] <=> (3R)-3-Hydroxyoctanoyl-[acyl-carrier protein]. (3R)-3-Hydroxyoctanoyl-[acyl-carrier protein] + NADP+ <=> 3-Oxooctanoyl-[acp] + NADPH + H+ (R04536, EC 2.3.1.-). Catalysed by fatty acid synthase, bacteria type: HLG82_02770.
Step 11: (3R)-3-Hydroxyoctanoyl-[acyl-carrier protein] <=> trans-Oct-2-enoyl-[acp]. (3R)-3-Hydroxyoctanoyl-[acyl-carrier protein] <=> trans-Oct-2-enoyl-[acp] + H2O (R04537, EC 2.3.1.-). Catalysed by fatty acid synthase, bacteria type: HLG82_02770.
Step 12: trans-Oct-2-enoyl-[acp] <=> Octanoyl-[acp]. Octanoyl-[acp] + NAD+ <=> trans-Oct-2-enoyl-[acp] + NADH + H+ (R04958, EC 2.3.1.-). Catalysed by fatty acid synthase, bacteria type: HLG82_02770.
Step 13: Octanoyl-[acp] + Malonyl-[acyl-carrier protein] => 3-Oxodecanoyl-[acp]. Octanoyl-[acp] + Malonyl-[acyl-carrier protein] <=> 3-Oxodecanoyl-[acp] + CO2 + Acyl-carrier protein (R04960, EC 2.3.1.-). Catalysed by fatty acid synthase, bacteria type: HLG82_02770.
Step 14: 3-Oxodecanoyl-[acp] <=> (3R)-3-Hydroxydecanoyl-[acyl-carrier protein]. (3R)-3-Hydroxydecanoyl-[acyl-carrier protein] + NADP+ <=> 3-Oxodecanoyl-[acp] + NADPH (R04534, EC 2.3.1.-). Catalysed by fatty acid synthase, bacteria type: HLG82_02770.
Step 15: (3R)-3-Hydroxydecanoyl-[acyl-carrier protein] <=> trans-Dec-2-enoyl-[acp]. (3R)-3-Hydroxydecanoyl-[acyl-carrier protein] <=> trans-Dec-2-enoyl-[acp] + H2O (R04535, EC 2.3.1.-). Catalysed by fatty acid synthase, bacteria type: HLG82_02770.
Step 16: trans-Dec-2-enoyl-[acp] <=> Decanoyl-[acp]. Decanoyl-[acp] + NAD+ <=> trans-Dec-2-enoyl-[acp] + NADH + H+ (R04961, EC 2.3.1.-). Catalysed by fatty acid synthase, bacteria type: HLG82_02770.
Step 17: Decanoyl-[acp] + Malonyl-[acyl-carrier protein] => 3-Oxododecanoyl-[acp]. Decanoyl-[acp] + Malonyl-[acyl-carrier protein] <=> 3-Oxododecanoyl-[acp] + CO2 + Acyl-carrier protein (R04963, EC 2.3.1.-). Catalysed by fatty acid synthase, bacteria type: HLG82_02770.
Step 18: 3-Oxododecanoyl-[acp] <=> (3R)-3-Hydroxydodecanoyl-[acyl-carrier protein]. (3R)-3-Hydroxydodecanoyl-[acyl-carrier protein] + NADP+ <=> 3-Oxododecanoyl-[acp] + NADPH + H+ (R04964, EC 2.3.1.-). Catalysed by fatty acid synthase, bacteria type: HLG82_02770.
Step 19: (3R)-3-Hydroxydodecanoyl-[acyl-carrier protein] <=> trans-Dodec-2-enoyl-[acp]. (3R)-3-Hydroxydodecanoyl-[acyl-carrier protein] <=> trans-Dodec-2-enoyl-[acp] + H2O (R04965, EC 2.3.1.-). Catalysed by fatty acid synthase, bacteria type: HLG82_02770.
Step 20: trans-Dodec-2-enoyl-[acp] <=> Dodecanoyl-[acyl-carrier protein]. Dodecanoyl-[acyl-carrier protein] + NAD+ <=> trans-Dodec-2-enoyl-[acp] + NADH + H+ (R04724, EC 2.3.1.-). Catalysed by fatty acid synthase, bacteria type: HLG82_02770.
Step 21: Dodecanoyl-[acyl-carrier protein] + Malonyl-[acyl-carrier protein] => 3-Oxotetradecanoyl-[acp]. Dodecanoyl-[acyl-carrier protein] + Malonyl-[acyl-carrier protein] <=> 3-Oxotetradecanoyl-[acp] + CO2 + Acyl-carrier protein (R04726, EC 2.3.1.-). Catalysed by fatty acid synthase, bacteria type: HLG82_02770.
Step 22: 3-Oxotetradecanoyl-[acp] <=> (3R)-3-Hydroxytetradecanoyl-[acyl-carrier protein]. (3R)-3-Hydroxytetradecanoyl-[acyl-carrier protein] + NADP+ <=> 3-Oxotetradecanoyl-[acp] + NADPH + H+ (R04566, EC 2.3.1.-). Catalysed by fatty acid synthase, bacteria type: HLG82_02770.
Step 23: (3R)-3-Hydroxytetradecanoyl-[acyl-carrier protein] <=> trans-Tetradec-2-enoyl-[acp]. (3R)-3-Hydroxytetradecanoyl-[acyl-carrier protein] <=> trans-Tetradec-2-enoyl-[acp] + H2O (R04568, EC 2.3.1.-). Catalysed by fatty acid synthase, bacteria type: HLG82_02770.
Step 24: trans-Tetradec-2-enoyl-[acp] <=> Tetradecanoyl-[acp]. Tetradecanoyl-[acp] + NAD+ <=> trans-Tetradec-2-enoyl-[acp] + NADH + H+ (R04966, EC 2.3.1.-). Catalysed by fatty acid synthase, bacteria type: HLG82_02770.
Step 25: Tetradecanoyl-[acp] + Malonyl-[acyl-carrier protein] => 3-Oxohexadecanoyl-[acp]. Tetradecanoyl-[acp] + Malonyl-[acyl-carrier protein] <=> 3-Oxohexadecanoyl-[acp] + CO2 + Acyl-carrier protein (R04968, EC 2.3.1.-). Catalysed by fatty acid synthase, bacteria type: HLG82_02770.
Step 26: 3-Oxohexadecanoyl-[acp] <=> (3R)-3-Hydroxypalmitoyl-[acyl-carrier protein]. (3R)-3-Hydroxypalmitoyl-[acyl-carrier protein] + NADP+ <=> 3-Oxohexadecanoyl-[acp] + NADPH + H+ (R04543, EC 2.3.1.-). Catalysed by fatty acid synthase, bacteria type: HLG82_02770.
Step 27: (3R)-3-Hydroxypalmitoyl-[acyl-carrier protein] <=> trans-Hexadec-2-enoyl-[acp]. (3R)-3-Hydroxypalmitoyl-[acyl-carrier protein] <=> trans-Hexadec-2-enoyl-[acp] + H2O (R04544, EC 2.3.1.-). Catalysed by fatty acid synthase, bacteria type: HLG82_02770.
Step 28: trans-Hexadec-2-enoyl-[acp] <=> Hexadecanoyl-[acp]. Hexadecanoyl-[acp] + NAD+ <=> trans-Hexadec-2-enoyl-[acp] + NADH + H+ (R04969, EC 2.3.1.-). Catalysed by fatty acid synthase, bacteria type: HLG82_02770.

## Fatty acid biosynthesis, initiation (module M00082, partly present)
Step 1: Acetyl-CoA <=> Malonyl-CoA. ATP + Acetyl-CoA + HCO3- <=> ADP + Orthophosphate + Malonyl-CoA (R00742, EC 6.4.1.2). Catalysed by acetyl-CoA/propionyl-CoA/long-chain acyl-CoA carboxylase, biotin carboxylase, biotin carboxyl carrier protein: HLG82_02760.
Step 2: Malonyl-CoA => Malonyl-[acyl-carrier protein]. Malonyl-CoA + Acyl-carrier protein <=> CoA + Malonyl-[acyl-carrier protein] (R01626, EC 2.3.1.-). Catalysed by fatty acid synthase, bacteria type: HLG82_02770.
Step 3: From the substrate of step 1: Acetyl-CoA => Acetyl-[acyl-carrier protein]. Acetyl-CoA + Acyl-carrier protein <=> CoA + Acetyl-[acyl-carrier protein] (R01624, EC 2.3.1.-). Catalysed by fatty acid synthase, bacteria type: HLG82_02770.
Step 4: Acetyl-[acyl-carrier protein] + Malonyl-[acyl-carrier protein] => Acetoacetyl-[acp]. Reaction R04355 (HLG82_02770), as in step 1 of module M00083.

## Further reactions
- Hexadecanoic acid => Palmitoyl-CoA. ATP + Hexadecanoic acid + CoA <=> AMP + Palmitoyl-CoA + Diphosphate (R01280, EC 6.2.1.3). Catalysed by long-chain-fatty-acid---CoA ligase: HLG82_03305, HLG82_05915, HLG82_06445.
- Hexadecanoyl-[acp] + Malonyl-[acyl-carrier protein] => 3-Oxostearoyl-[acp]. Hexadecanoyl-[acp] + Malonyl-[acyl-carrier protein] <=> 3-Oxostearoyl-[acp] + Acyl-carrier protein + CO2 (R07762, EC 2.3.1.-). Catalysed by fatty acid synthase, bacteria type: HLG82_02770.
- 3-Oxostearoyl-[acp] <=> (3R)-3-Hydroxyoctadecanoyl-[acyl-carrier protein]. 3-Oxostearoyl-[acp] + NADPH + H+ <=> (3R)-3-Hydroxyoctadecanoyl-[acyl-carrier protein] + NADP+ (R07763, EC 2.3.1.-). Catalysed by fatty acid synthase, bacteria type: HLG82_02770.
- (3R)-3-Hydroxyoctadecanoyl-[acyl-carrier protein] <=> (2E)-Octadecenoyl-[acp]. (3R)-3-Hydroxyoctadecanoyl-[acyl-carrier protein] <=> (2E)-Octadecenoyl-[acp] + H2O (R07764, EC 2.3.1.-). Catalysed by fatty acid synthase, bacteria type: HLG82_02770.
- (2E)-Octadecenoyl-[acp] <=> Octadecanoyl-[acyl-carrier protein]. (2E)-Octadecenoyl-[acp] + NADH + H+ <=> Octadecanoyl-[acyl-carrier protein] + NAD+ (R07765, EC 2.3.1.-). Catalysed by fatty acid synthase, bacteria type: HLG82_02770.
- Hexadecanoyl-[acp] => Palmitoyl-CoA. Hexadecanoyl-[acp] + CoA <=> Palmitoyl-CoA + Acyl-carrier protein (R10700, EC 2.3.1.-). Catalysed by fatty acid synthase, bacteria type: HLG82_02770.
- Long-chain fatty acid => Long-chain acyl-CoA. ATP + Long-chain fatty acid + CoA <=> AMP + Diphosphate + Long-chain acyl-CoA (R00390, EC 6.2.1.3). Catalysed by long-chain-fatty-acid---CoA ligase: HLG82_03305, HLG82_05915, HLG82_06445.
- Malonyl-CoA + Acetyl-CoA => Long-chain acyl-CoA. Acetyl-CoA + n Malonyl-CoA + n NADPH + n NADH + 2n H+ <=> Long-chain acyl-CoA + n CoA + n CO2 + n NADP+ + n NAD+ + n H2O (R12328, EC 2.3.1.-). Catalysed by fatty acid synthase, bacteria type: HLG82_02770.

## Modules complete in this genome
- beta-Oxidation, acyl-CoA synthesis (M00086)
- Fatty acid biosynthesis, elongation (M00083)
